Pyrimidine degradation in Conexivisphaera calida NAS-02

Genome GCF_013340765.1 (Nitrososphaerota); 4 of 7 orthologous groups present.

- SsuD, Pyrimidine monooxygenase RutA (COG2141; EC 1.14.99.46): NAS2_RS03370 (WP_174448338.1, 343 aa), NAS2_RS03535 (WP_174448367.1, 333 aa), NAS2_RS03935 (WP_174448436.1, 333 aa), NAS2_RS06610 (WP_174448921.1, 334 aa)
- PncA, Ureidoacrylate amidohydrolase (COG1335; EC 3.5.1.110): NAS2_RS02195 (WP_174448126.1, 202 aa), NAS2_RS03175 (WP_232085602.1, 199 aa)
- NfnB, Malonic semialdehyde reductase (COG0778; EC 1.1.1.298): NAS2_RS02710 (WP_174448216.1, 233 aa), NAS2_RS04455 (WP_174448530.1, 172 aa)
- RutF, NADH-flavin reductase (COG1853; EC 1.5.1.42): NAS2_RS05760 (WP_174448763.1, 165 aa)
Not found in this genome: RidA (COG0251), YdfG (COG4221), UraA (COG2233)
